# Vesicle trafficking > post-Golgi trafficking > clathrin coated vesicle (CCV) machinery > AP-2 cargo adaptor complex > large subunit alpha (AP2A)

Organism: Citrus clementina
Source: MapMan bin assignment (PLAZA 5.0)

Genes assigned to this bin (1):
- LOC18034316 (AP-2 complex subunit alpha-1)

Identifier: 22.3.1.3.1
Parent bin: Vesicle trafficking > post-Golgi trafficking > clathrin coated vesicle (CCV) machinery > AP-2 cargo adaptor complex
